DNA damage response > mismatch repair (MMR) > MSH2-x mismatch repair heterodimer components > component MSH7
Arabidopsis thaliana, MapMan bin assignment (PLAZA 5.0)

Identifier: 14.7.1.4
Parent bin: DNA damage response > mismatch repair (MMR) > MSH2-x mismatch repair heterodimer components

Genes assigned to this bin (1):
- MSH7 (MUTS homolog 7)
